# Solute transport > carrier-mediated transport > IT superfamily > DASS family

Organism: Digitaria exilis
Source: MapMan bin assignment (PLAZA 5.0)

Solute transport > carrier-mediated transport > IT superfamily > DASS family > di-/tricarboxylate transporter (TDT) (6):
Dexi6A01G0017690, Dexi2B01G0019940, Dexi2A01G0021310, Dexi6B01G0016350, Dexi2B01G0019930, Dexi2A01G0021300

Solute transport > carrier-mediated transport > IT superfamily > DASS family > dicarboxylate:malate antiporter (DIT) (8):
Dexi1A01G0028180, Dexi6A01G0016070, Dexi1B01G0027290, Dexi2B01G0019130, Dexi2A01G0020290, Dexi6B01G0015130, Dexi3A01G0031140, Dexi3B01G0032600

Identifier: 24.2.7.1
Parent bin: Solute transport > carrier-mediated transport > IT superfamily
Child terms with annotated genes: Solute transport > carrier-mediated transport > IT superfamily > DASS family > di-/tricarboxylate transporter (TDT) (6); Solute transport > carrier-mediated transport > IT superfamily > DASS family > dicarboxylate:malate antiporter (DIT) (8)
